A KEGG organism pathway
Organism: Kwoniella botswanensis (Eukaryotes > Fungi > Basidiomycetes > Tremellomycetes)
Genes are placed on KEGG's reference pathway by orthology. The organism may not use every step.
Only part of this genome's gene assignments is listed here.

## Genes
  L199_000086 (90011073): elongation factor 1-alpha [K03231]
  L199_000656 (90011643): 60S ribosomal export protein NMD3 [K07562]
  L199_005162 (90016146): ubiquitin-conjugating enzyme E2 I [K10577]
  L199_001357 (90012344): ATP-dependent RNA helicase UAP56/SUB2 [K12812; EC 5.6.2.7]
  L199_007247 (90018231): protein mago nashi [K12877]
  L199_008568 (90019552): nuclear cap-binding protein subunit 1 [K12882]
  L199_003110 (90014095): ATP-dependent RNA helicase [K13025; EC 5.6.2.7]
  L199_004825 (90015809): protein transport protein SEC13 [K14004]
  L199_003394 (90014379): NTF2-related export protein 1/2 [K14285]
  L199_006653 (90017637): exportin-1 [K14290]
  L199_001711 (90012698): mRNA export factor [K14298]
  L199_002547 (90013534): nucleoporin p58/p45 [K14307]
  L199_004090 (90015074): nucleoporin NDC1 [K14315]
  L199_001546 (90012533): regulator of nonsense transcripts 1 [K14326; EC 5.6.2.5, 5.6.2.3]
  L199_000612 (90011599): importin subunit alpha-6/7 [K15042]
  L199_000242 (90011229): exportin-2 (importin alpha re-exporter) [K18423]
  L199_004882 (90015866): ATP-dependent RNA helicase DDX19/DBP5 [K18655; EC 5.6.2.7]
  L199_007633 (90018617): nucleoporin GLE1 [K18723]
  L199_004727 (90015711): transportin-1 [K18752]
  L199_001985 (90012972): importin-4 [K20221]

This pathway is Nucleocytoplasmic transport - Kwoniella botswanensis.
KEGG pathway kbo03013
Class: Genetic Information Processing > Translation
